Organism: Chitinophaga polysaccharea. Proteins placed by automatic annotation (unreviewed entries).

Sub-pathway: adenosylcobalamin from cob(II)yrinate a,c-diamide
Step 2 of 7: corrinoid adenosyltransferase (EC 2.5.1.17). Genes: FHW36_107319 (A0A561PGY8)
  2 cob(II)yrinate a,c diamide + reduced [electron-transfer flavoprotein] + 2 ATP = 2 adenosylcob(III)yrinate a,c-diamide + 2 triphosphate + oxidized [electron-transfer flavoprotein] + 3 H(+) [RHEA:11528]
  2 cob(II)alamin + reduced [electron-transfer flavoprotein] + 2 ATP = 2 adenosylcob(III)alamin + 2 triphosphate + oxidized [electron-transfer flavoprotein] + 3 H(+) [RHEA:28671]
Step 5 of 7: adenosylcobinamide-phosphate guanylyltransferase (EC 2.7.7.62); adenosylcobinamide kinase (EC 2.7.1.156). Genes: FHW36_10997 (A0A561PB59)
  adenosylcob(III)inamide phosphate + GTP + H(+) = adenosylcob(III)inamide-GDP + diphosphate [RHEA:22712]
  adenosylcob(III)inamide + GTP = adenosylcob(III)inamide phosphate + GDP + H(+) [RHEA:15765]
  adenosylcob(III)inamide + ATP = adenosylcob(III)inamide phosphate + ADP + H(+) [RHEA:15769]
Step 7 of 7: adenosylcobinamide-GDP ribazoletransferase (EC 2.7.8.26). Genes: cobS (FHW36_101235, A0A561Q1Q9)
  alpha-ribazole + adenosylcob(III)inamide-GDP = adenosylcob(III)alamin + GMP + H(+) [RHEA:16049]
  alpha-ribazole 5'-phosphate + adenosylcob(III)inamide-GDP = adenosylcob(III)alamin 5'-phosphate + GMP + H(+) [RHEA:23560]
Step 7 of 7: adenosylcobinamide-GDP ribazoletransferase (EC 2.7.8.26). Genes: cobS (FHW36_10999, A0A561PB78)
  alpha-ribazole 5'-phosphate + adenosylcob(III)inamide-GDP = adenosylcob(III)alamin 5'-phosphate + GMP + H(+) [RHEA:23560]
  alpha-ribazole + adenosylcob(III)inamide-GDP = adenosylcob(III)alamin + GMP + H(+) [RHEA:16049]

Not placed at a step:
Other members. Genes: cobD (FHW36_11092, A0A561P9S6), cobQ (FHW36_11094, A0A561P9T5)

Pathway: adenosylcobalamin biosynthesis (cofactor biosynthesis) in Chitinophaga polysaccharea.
